# Cellular respiration > oxidative phosphorylation > cytochrome c oxidase complex > core components > component COX6a

Organism: Ananas comosus
Source: MapMan bin assignment (PLAZA 5.0)

Genes assigned to this bin (2):
- LOC109715204 (cytochrome c oxidase subunit 6a, mitochondrial-like)
- LOC109712309 (cytochrome c oxidase subunit 6a, mitochondrial-like)

Identifier: 2.4.5.1.6
Parent bin: Cellular respiration > oxidative phosphorylation > cytochrome c oxidase complex > core components
